Organism: Phyllobacterium endophyticum. Proteins placed by automatic annotation (unreviewed entries).

Sub-pathway: heme O from protoheme
Step 1 of 1: heme o synthase (EC 2.5.1.141). Genes: ctaB (CU100_06600, A0A2P7B2T1)
  heme b + (2E,6E)-farnesyl diphosphate + H2O = Fe(II)-heme o + diphosphate [RHEA:28070]

Pathway: heme O biosynthesis (porphyrin-containing compound metabolism) in Phyllobacterium endophyticum.
